# Coenzyme metabolism > iron-sulfur cluster assembly machinery > mitochondrial ISC system > export machinery > transport protein (ATM)

Organism: Oropetium thomaeum
Source: MapMan bin assignment (PLAZA 5.0)

Genes assigned to this bin (1):
- Ot_Chr4_g01230

Identifier: 7.11.2.3.1
Parent bin: Coenzyme metabolism > iron-sulfur cluster assembly machinery > mitochondrial ISC system > export machinery
